# PEQU_16048 targets

Organism: Phalaenopsis equestris
Source: PlantRegMap

Genes with the motif in their promoter (327):
PEQU_00518, PEQU_00585, PEQU_01133, PEQU_01135, PEQU_01197, PEQU_01567, PEQU_01578, PEQU_01758, PEQU_01788, PEQU_01867, PEQU_01925, PEQU_01956, PEQU_02123, PEQU_02265, PEQU_02345, PEQU_02603, PEQU_02619, PEQU_02797, PEQU_02982, PEQU_03036, PEQU_03037, PEQU_03125, PEQU_03199, PEQU_03489, PEQU_03777,
PEQU_04064, PEQU_04170, PEQU_04257, PEQU_04313, PEQU_04326, PEQU_04339, PEQU_04434, PEQU_04470, PEQU_04530, PEQU_04586, PEQU_04690, PEQU_04845, PEQU_04918, PEQU_04952, PEQU_05155, PEQU_05186, PEQU_05439, PEQU_05591, PEQU_05627, PEQU_05767, PEQU_05952, PEQU_06022, PEQU_06033, PEQU_06275, PEQU_06403,
PEQU_06557, PEQU_06801, PEQU_06809, PEQU_06905, PEQU_06929, PEQU_06943, PEQU_06979, PEQU_07037, PEQU_07069, PEQU_07138, PEQU_07142, PEQU_07218, PEQU_07316, PEQU_07458, PEQU_07460, PEQU_07566, PEQU_07628, PEQU_07705, PEQU_07758, PEQU_07800, PEQU_07806, PEQU_07845, PEQU_08182, PEQU_08469, PEQU_08500,
PEQU_08586, PEQU_08607, PEQU_08644, PEQU_08975, PEQU_09014, PEQU_09041, PEQU_09085, PEQU_09140, PEQU_09167, PEQU_09186, PEQU_09307, PEQU_09420, PEQU_09508, PEQU_09696, PEQU_09756, PEQU_09945, PEQU_10173, PEQU_10251, PEQU_10511, PEQU_10522, PEQU_10792, PEQU_10981, PEQU_11132, PEQU_11166, PEQU_11221,
PEQU_11264, PEQU_11286, PEQU_11457, PEQU_11625, PEQU_11653, PEQU_11777, PEQU_11889, PEQU_11896, PEQU_11940, PEQU_11984, PEQU_12009, PEQU_12496, PEQU_12820, PEQU_12900, PEQU_13016, PEQU_13199, PEQU_13251, PEQU_13610, PEQU_13645, PEQU_13752, PEQU_13836, PEQU_13838, PEQU_14051, PEQU_14336, PEQU_14360,
PEQU_14388, PEQU_14608, PEQU_14736, PEQU_14785, PEQU_15021, PEQU_15374, PEQU_15395, PEQU_15443, PEQU_15666, PEQU_15706, PEQU_15740, PEQU_15760, PEQU_15889, PEQU_15991, PEQU_16001, PEQU_16012, PEQU_16047, PEQU_16180, PEQU_16204, PEQU_16224, PEQU_16282, PEQU_16309, PEQU_16311, PEQU_16368, PEQU_16456,
PEQU_16464, PEQU_16492, PEQU_16589, PEQU_16869, PEQU_16952, PEQU_16963, PEQU_16974, PEQU_17234, PEQU_17247, PEQU_17256, PEQU_17314, PEQU_17341, PEQU_17483, PEQU_17575, PEQU_17576, PEQU_17799, PEQU_17975, PEQU_18038, PEQU_18047, PEQU_18099, PEQU_18326, PEQU_18364, PEQU_18375, PEQU_18583, PEQU_18860,
PEQU_19017, PEQU_19027, PEQU_19168, PEQU_19588, PEQU_19704, PEQU_19979, PEQU_19988, PEQU_19994, PEQU_20011, PEQU_20027, PEQU_20029, PEQU_20057, PEQU_20060, PEQU_20198, PEQU_20530, PEQU_20629, PEQU_20729, PEQU_20778, PEQU_20947, PEQU_21377, PEQU_21465, PEQU_21534, PEQU_21552, PEQU_21713, PEQU_21715,
PEQU_21893, PEQU_22003, PEQU_22030, PEQU_22032, PEQU_22175, PEQU_22232, PEQU_22380, PEQU_22381, PEQU_22607, PEQU_22682, PEQU_22951, PEQU_23326, PEQU_23692, PEQU_23694, PEQU_24038, PEQU_24122, PEQU_24310, PEQU_24463, PEQU_24479, PEQU_24508, PEQU_24643, PEQU_24669, PEQU_24736, PEQU_24792, PEQU_24804,
PEQU_24829, PEQU_25204, PEQU_25205, PEQU_25220, PEQU_25341, PEQU_25454, PEQU_25571, PEQU_25665, PEQU_25696, PEQU_25880, PEQU_26141, PEQU_26180, PEQU_26286, PEQU_26343, PEQU_26432, PEQU_26465, PEQU_26484, PEQU_26813, PEQU_26930, PEQU_27196, PEQU_27397, PEQU_27762, PEQU_28014, PEQU_28023, PEQU_28082,
PEQU_28178, PEQU_28369, PEQU_28485, PEQU_28701, PEQU_28815, PEQU_29131, PEQU_30728, PEQU_31017, PEQU_31234, PEQU_31256, PEQU_31258, PEQU_31325, PEQU_31922, PEQU_32177, PEQU_32183, PEQU_32438, PEQU_32483, PEQU_32584, PEQU_32809, PEQU_33137, PEQU_33230, PEQU_33302, PEQU_33317, PEQU_33674, PEQU_33697,
PEQU_33830, PEQU_34736, PEQU_34740, PEQU_34770, PEQU_34893, PEQU_35354, PEQU_35689, PEQU_35820, PEQU_35932, PEQU_36075, PEQU_36350, PEQU_36433, PEQU_36876, PEQU_36901, PEQU_36905, PEQU_37017, PEQU_37175, PEQU_37359, PEQU_37387, PEQU_37410, PEQU_37703, PEQU_37719, PEQU_37887, PEQU_38241, PEQU_38316,
PEQU_38402, PEQU_38480, PEQU_38701, PEQU_38734, PEQU_38780, PEQU_38951, PEQU_39231, PEQU_39370, PEQU_39626, PEQU_39642, PEQU_39762, PEQU_39867, PEQU_40202, PEQU_40268, PEQU_40284, PEQU_40558, PEQU_40681, PEQU_40792, PEQU_40935, PEQU_41091, PEQU_41375, PEQU_41524, PEQU_41578, PEQU_41824, PEQU_41947,
PEQU_42159, PEQU_42222
